# Coenzyme metabolism > pyridoxalphosphate biosynthesis

Organism: Amborella trichopoda
Source: MapMan bin assignment (PLAZA 5.0)

Coenzyme metabolism > pyridoxalphosphate biosynthesis > pyridoxal 5'-phosphate synthase complex (2):
- ATR0115G033
- ATR0049G065

Coenzyme metabolism > pyridoxalphosphate biosynthesis > salvage biosynthetic pathway (1):
- ATR0686G023

Identifier: 7.7
Parent bin: Coenzyme metabolism
Child terms with annotated genes: Coenzyme metabolism > pyridoxalphosphate biosynthesis > pyridoxal 5'-phosphate synthase complex (2); Coenzyme metabolism > pyridoxalphosphate biosynthesis > salvage biosynthetic pathway (1)
